Pectin degradation in Salinomyces thailandicus

Class: Glycan metabolism. Proteins placed by automatic annotation (unreviewed entries).

Sub-pathway: 2-dehydro-3-deoxy-D-gluconate from pectin
Step 1 of 5: pectinesterase (EC 3.1.1.11). Genes: B0A50_08107 (A0A4U0TK40), B0A50_02326 (A0A4V5N5E3)
  [(1->4)-alpha-D-galacturonosyl methyl ester](n) + n H2O = [(1->4)-alpha-D-galacturonosyl](n) + n methanol + n H(+) [RHEA:22380]

Not placed at a step:
Other members. Genes: B0A50_04678 (A0A4U0TV20)
